EMBL GEMs Roseobacter litoralis Och 149: Polyprenyl Metabolism
Organism: Roseobacter litoralis Och 149
5 reactions and 2 genes.
The model file names no subsystems; reactions are grouped by the subsystem or pathway that their identifiers have in BiGG, VMH, KEGG or MetaCyc, so a group may be only a fragment of its pathway.

1. DCPDPS
   Farnesyl diphosphate + 7 Isopentenyl diphosphate → 7 Diphosphate + (E,E,E,E,E,E,E,Z,Z) Decaprenyl diphosphate  (cytosol)

2. UDPDPS2
   Isopentenyl diphosphate + (E,E,E,E,E,E,E,Z,Z) Decaprenyl diphosphate → Diphosphate + Undecaprenyl diphosphate  (cytosol)
   Genes: WP_083825450.1

3. Decaprenyl synthase, EC 2.5.1.91
   Farnesyl diphosphate + 7 Isopentenyl diphosphate → 7 Diphosphate + All trans Decaprenyl diphosphate  (cytosol)
   Genes: WP_083825450.1

4. Undecaprenyl-diphosphate synthase
   Isopentenyl diphosphate + All trans Decaprenyl diphosphate → Diphosphate + Undecaprenyl diphosphate  (cytosol)
   Genes: WP_083825450.1

5. 2C-methyl-D-erythritol 2,4 cyclodiphosphate dehydratase
   2-C-methyl-D-erythritol 2,4-cyclodiphosphate + H+ → 1-hydroxy-2-methyl-2-(E)-butenyl 4-diphosphate + H2O  (cytosol)
   Genes: WP_013961541.1